Cellular respiration > tricarboxylic acid cycle > succinate dehydrogenase complex > components > component SDH6
Utricularia gibba, MapMan bin assignment (PLAZA 5.0)

Identifier: 2.3.6.1.6
Parent bin: Cellular respiration > tricarboxylic acid cycle > succinate dehydrogenase complex > components

Genes assigned to this bin (2):
- unitig_746.g26601
- unitig_899.g15386
